A KEGG organism pathway
Organism: Antarcticirhabdus aurantiaca (Prokaryotes > Bacteria > Alphaproteobacteria > Antarcticirhabdus)
The steps and any description are KEGG's general ones. This genome's genes are matched to them by orthology.

[Reaction sequence 1 (genes listed for only part of it)]
(1) L-Glutamate => 4-Aminobutanoate. Reaction R00261. No gene is listed for this step.
(2) 4-Aminobutanoate <=> Succinate semialdehyde. 4-Aminobutanoate + Pyruvate <=> Succinate semialdehyde + L-Alanine (R10178, EC 2.6.1.96). Catalysed by 4-aminobutyrate---pyruvate transaminase: OXU80_23010.
(3) Succinate semialdehyde => Succinate. Succinate semialdehyde + NAD+ + H2O <=> Succinate + NADH + H+ (R00713, EC 1.2.1.16). Catalysed by succinate-semialdehyde dehydrogenase / glutarate-semialdehyde dehydrogenase: OXU80_09045, OXU80_27025. Alternatively: Succinate semialdehyde + NADP+ + H2O <=> Succinate + NADPH + H+ (R00714, EC 1.2.1.16, 1.2.1.79). Catalysed by succinate-semialdehyde dehydrogenase / glutarate-semialdehyde dehydrogenase: OXU80_09045, OXU80_27025.

[Further reactions]
Acetyl-CoA <=> Acetoacetyl-CoA. 2 Acetyl-CoA <=> CoA + Acetoacetyl-CoA (R00238, EC 2.3.1.9). Catalysed by acetyl-CoA C-acetyltransferase: OXU80_06210, OXU80_06750, OXU80_17915, OXU80_18275.
(S)-3-Hydroxy-3-methylglutaryl-CoA => Acetoacetate + Acetyl-CoA. (S)-3-Hydroxy-3-methylglutaryl-CoA <=> Acetyl-CoA + Acetoacetate (R01360, EC 4.1.3.4). Catalysed by hydroxymethylglutaryl-CoA lyase: OXU80_28020.
Acetoacetate => Acetoacetyl-CoA. ATP + Acetoacetate + CoA <=> AMP + Diphosphate + Acetoacetyl-CoA (R01357, EC 6.2.1.16). Catalysed by acetoacetyl-CoA synthetase: OXU80_15835.
Succinate <=> Fumarate. Quinone + Succinate <=> Hydroquinone + Fumarate (R02164, EC 1.3.5.1). Catalysed by succinate dehydrogenase flavoprotein subunit: sdhA (OXU80_21250); succinate dehydrogenase iron-sulfur subunit: OXU80_21810; succinate dehydrogenase cytochrome b subunit: sdhC (OXU80_21260); succinate dehydrogenase membrane anchor subunit: sdhD (OXU80_21255).
(R)-Malate <=> Pyruvate. (R)-Malate + NAD+ <=> Pyruvate + CO2 + NADH + H+ (R00215, EC 1.1.1.83). Catalysed by tartrate dehydrogenase/decarboxylase / D-malate dehydrogenase: OXU80_10650, OXU80_10765.
Pyruvate => (S)-2-Acetolactate. (S)-2-Acetolactate + CO2 <=> 2 Pyruvate (R00226, EC 2.2.1.6). Catalysed by acetolactate synthase I/II/III large subunit: OXU80_07460, OXU80_16560, OXU80_25085; acetolactate synthase I/III small subunit: ilvN (OXU80_16555).
(R)-Acetoin <=> (R,R)-Butane-2,3-diol. (R,R)-Butane-2,3-diol + NAD+ <=> (R)-Acetoin + NADH + H+ (R02946, EC 1.1.1.4). Catalysed by (R,R)-butanediol dehydrogenase / meso-butanediol dehydrogenase / diacetyl reductase: OXU80_01080; meso-butanediol dehydrogenase / (S,S)-butanediol dehydrogenase / diacetyl reductase: OXU80_01070, OXU80_25280.
Diacetyl => (R)-Acetoin. (R)-Acetoin + NAD+ <=> Diacetyl + NADH + H+ (R02855, EC 1.1.1.303). Catalysed by (R,R)-butanediol dehydrogenase / meso-butanediol dehydrogenase / diacetyl reductase: OXU80_01080; meso-butanediol dehydrogenase / (S,S)-butanediol dehydrogenase / diacetyl reductase: OXU80_01070, OXU80_25280.
Diacetyl => (S)-Acetoin. Diacetyl + NADH + H+ <=> (S)-Acetoin + NAD+ (R09078, EC 1.1.1.304). Catalysed by meso-butanediol dehydrogenase / (S,S)-butanediol dehydrogenase / diacetyl reductase: OXU80_01070, OXU80_25280.
(S)-Acetoin <=> (S,S)-Butane-2,3-diol. (S,S)-Butane-2,3-diol + NAD+ <=> (S)-Acetoin + NADH + H+ (R03707, EC 1.1.1.76). Catalysed by meso-butanediol dehydrogenase / (S,S)-butanediol dehydrogenase / diacetyl reductase: OXU80_01070, OXU80_25280.
Crotonoyl-CoA <=> (S)-3-Hydroxybutanoyl-CoA. (S)-3-Hydroxybutanoyl-CoA <=> Crotonoyl-CoA + H2O (R03026, EC 4.2.1.150, 4.2.1.17). Catalysed by enoyl-CoA hydratase: OXU80_15585; short-chain-enoyl-CoA hydratase: OXU80_14585; 3-hydroxyacyl-CoA dehydrogenase / enoyl-CoA hydratase / 3-hydroxybutyryl-CoA epimerase: OXU80_06215, OXU80_18285.
(S)-3-Hydroxybutanoyl-CoA <=> Acetoacetyl-CoA. (S)-3-Hydroxybutanoyl-CoA + NAD+ <=> Acetoacetyl-CoA + NADH + H+ (R01975, EC 1.1.1.35). Catalysed by 3-hydroxyacyl-CoA dehydrogenase / enoyl-CoA hydratase / 3-hydroxybutyryl-CoA epimerase: OXU80_06215, OXU80_18285.
(S)-3-Hydroxybutanoyl-CoA <=> Acetoacetyl-CoA. (S)-3-Hydroxybutanoyl-CoA + NADP+ <=> Acetoacetyl-CoA + NADPH + H+ (R01976, EC 1.1.1.157). Catalysed by 3-hydroxybutyryl-CoA dehydrogenase: OXU80_06405, OXU80_26735.
(S)-3-Hydroxybutanoyl-CoA <=> (R)-3-Hydroxybutanoyl-CoA (R03276, EC 5.1.2.3). Catalysed by 3-hydroxyacyl-CoA dehydrogenase / enoyl-CoA hydratase / 3-hydroxybutyryl-CoA epimerase: OXU80_06215, OXU80_18285.
(R)-3-Hydroxybutanoyl-CoA <=> Acetoacetyl-CoA. (R)-3-Hydroxybutanoyl-CoA + NADP+ <=> Acetoacetyl-CoA + NADPH + H+ (R01977, EC 1.1.1.36). Catalysed by acetoacetyl-CoA reductase: phbB (OXU80_17920).
(R)-3-Hydroxybutanoyl-CoA <=> Poly-beta-hydroxybutyrate. n (R)-3-Hydroxybutanoyl-CoA <=> Poly-beta-hydroxybutyrate + n CoA (R04254, EC 2.3.1.304). Catalysed by poly[(R)-3-hydroxyalkanoate] polymerase subunit PhaC: phaC (OXU80_11205).
Poly-beta-hydroxybutyrate <=> (R)-3-((R)-3-Hydroxybutanoyloxy)butanoate. Poly-beta-hydroxybutyrate + H2O <=> Poly[(R)-3-hydroxybutanoate]x + (R)-3-((R)-3-Hydroxybutanoyloxy)butanoate (R05118, EC 3.1.1.75). Catalysed by poly(3-hydroxybutyrate) depolymerase: phaZ (OXU80_27620).
meso-2,3-Butanediol <=> (S)-Acetoin. meso-2,3-Butanediol + NAD+ <=> (S)-Acetoin + NADH + H+ (R10504, EC 1.1.1.-). Catalysed by (R,R)-butanediol dehydrogenase / meso-butanediol dehydrogenase / diacetyl reductase: OXU80_01080.
meso-2,3-Butanediol <=> (R)-Acetoin. meso-2,3-Butanediol + NAD+ <=> (R)-Acetoin + NADH + H+ (R10505, EC 1.1.1.-). Catalysed by meso-butanediol dehydrogenase / (S,S)-butanediol dehydrogenase / diacetyl reductase: OXU80_01070, OXU80_25280.

Name of this pathway: Butanoate metabolism - Antarcticirhabdus aurantiaca
KEGG pathway jav00650
Class: Metabolism > Carbohydrate metabolism
